Molybdopterin biosynthesis in Rhodobiaceae bacterium SMS8

Genome GCA_003330885.1 (Alphaproteobacteria); 12 of 12 orthologous groups present.

- ModA, ABC-type molybdate transport system, periplasmic component (COG0725): RHODOSMS8_01138 (AWZ00684.1, 260 aa)
- ModB, ABC-type molybdate transport system, permease component (COG4149): RHODOSMS8_01139 (AWZ00685.1, 233 aa)
- ModC, ABC-type molybdate transport system, ATPase component (COG4148): RHODOSMS8_01140 (AWZ00686.1, 375 aa)
- MoaA, GTP 3',8-cyclase MoaA (COG2896; EC 4.1.99.22): RHODOSMS8_01475 (AWZ01011.1, 340 aa)
  GTP + AH2 + S-adenosyl-L-methionine = (8S)-3',8-cyclo-7,8-dihydroguanosine 5'-triphosphate + 5'-deoxyadenosine + L-methionine + A + H(+)
- MoaC, Molybdenum cofactor biosynthesis enzyme MoaC (COG0315; EC 4.6.1.17): RHODOSMS8_00899 (AWZ00449.1, 160 aa)
  (8S)-3',8-cyclo-7,8-dihydroguanosine 5'-triphosphate = cyclic pyranopterin phosphate + diphosphate
- MoaE, Molybdopterin synthase catalytic subunit MoaE (COG0314; EC 2.8.1.12): RHODOSMS8_02032 (AWZ01562.1, 154 aa)
  2 [molybdopterin-synthase sulfur-carrier protein]-C-terminal-Gly-aminoethanethioate + cyclic pyranopterin phosphate + H2O = molybdopterin + 2 [molybdopterin-synthase sulfur-carrier protein]-C-terminal Gly-Gly + 2 H(+)
- MoaD, Molybdopterin synthase sulfur carrier subunit MoaD (COG1977; EC 2.8.1.12): RHODOSMS8_02031 (AWZ01561.1, 84 aa)
  2 [molybdopterin-synthase sulfur-carrier protein]-C-terminal-Gly-aminoethanethioate + cyclic pyranopterin phosphate + H2O = molybdopterin + 2 [molybdopterin-synthase sulfur-carrier protein]-C-terminal Gly-Gly + 2 H(+)
- MobA, Molybdopterin-guanine dinucleotide biosynthesis protein A (COG0746; EC 2.7.7.77): RHODOSMS8_01972 (AWZ01502.1, 196 aa)
  Mo-molybdopterin + GTP + H(+) = Mo-molybdopterin guanine dinucleotide + diphosphate
- MobB, Molybdopterin-guanine dinucleotide biosynthesis adapter protein (COG1763): RHODOSMS8_03368 (AWZ02874.1, 176 aa)
- ThiF, Molybdopterin biosynthesis adenylyltransferase (COG0476; EC 2.7.7.80): RHODOSMS8_02446 (AWZ01970.1, 571 aa), RHODOSMS8_03230 (AWZ02740.1, 267 aa)
  [molybdopterin-synthase sulfur-carrier protein]-C-terminal Gly-Gly + ATP + H(+) = [molybdopterin-synthase sulfur-carrier protein]-C-terminal Gly-Gly-AMP + diphosphate
- MoeA, Molybdopterin Mo-transferase (COG0303; EC 2.10.1.1): RHODOSMS8_00898 (AWZ00448.1, 409 aa), RHODOSMS8_01175 (AWZ00719.1, 549 aa)
  adenylyl-molybdopterin + molybdate = Mo-molybdopterin + AMP + H(+)
- MoaB, Molybdopterin adenylyltransferase MoaB/MogA (COG0521; EC 2.7.7.75): RHODOSMS8_00257 (AWY99814.1, 179 aa)
  molybdopterin + ATP + H(+) = adenylyl-molybdopterin + diphosphate
